# Circadian entrainment - Otolemur garnettii (small-eared galago)
KEGG pathway oga04713
Organism: Otolemur garnettii (small-eared galago) (Eukaryotes > Animals > Mammals > Primates)
Projected from a reference pathway through KEGG orthologs, so not all of it need apply to this organism.
Class: Organismal Systems > Environmental adaptation

Interactions and regulation (reference wiring, genes placed by orthology):
- Key: -> activation, -| inhibition, => induced expression, =| repressed expression, --- binding, -+- dissociation, ..> indirect effect, -/- lost interaction, ... state change.
- ITPR1/ITPR3 is linked to NOS1 and CALM3 group (CALM3, CALM2, CALM1, CALML4, CALML5, CALML6, 100942721 [CALM], 100952803 [CALM], 100956147 [CALM]) via Calcium cation
- CALM3 group -> CAMK2G group (CAMK2G, CAMK2A, CAMK2B, CAMK2D)
- CAMK2G group -> NOS1 (phosphorylation)
- CAMK2G group -> MAPK1/MAPK3 (indirect effect)
- NOS1 is linked to MAPK1/MAPK3 and RASD1 via Nitric oxide
- NOS1 --- 100944273 [NOS1AP]
- 100944273 [NOS1AP] --- RASD1
- RASD1 -> GNAI3 group (GNAI3, GNAI1, GNAI2, GNAO1, GNB1, GNB2, GNB3, GNB4, GNB5, GNG2, GNG3, GNG4, GNG5, GNG7, GNG8, GNG11, GNG12, GNG14, GNG13, GNGT1, GNGT2, 111723667 [GNG10])
- GNAI3 group -> MAPK1/MAPK3 (indirect effect)
- MAPK1/MAPK3 -> RPS6KA5 (phosphorylation)
- RPS6KA5 -> CREB1 (phosphorylation)
- CREB1 => PER1/PER2/PER3; FOS
- RYR1/RYR2/RYR3 is linked to NOS1 and CALM3 group via Calcium cation
- L-Glutamate is linked to GRIA1 group (GRIA1, GRIA2, GRIA3, GRIA4) and GRIN1 group (GRIN1, GRIN2A, GRIN2B, GRIN2C, GRIN2D) (relation type not given)
- GRIN1 group is linked to NOS1 and CALM3 group via Calcium cation
- GRIN1 group -> CACNA1G/CACNA1H/CACNA1I (indirect effect)
- CACNA1G/CACNA1H/CACNA1I is linked to NOS1 and CALM3 group via Calcium cation
- GRIA1 group -> GRIN1 group (indirect effect)
- GRIN1 group -> CACNA1C/CACNA1D (indirect effect)
- CACNA1C/CACNA1D is linked to CALM3 group and NOS1 via Calcium cation
- NOS1 is linked to GUCY1A1/GUCY1A2/100957802 [GUCY1B] via Nitric oxide
- GUCY1A1/GUCY1A2/100957802 [GUCY1B] is linked to PRKG1/PRKG2 via 3',5'-Cyclic GMP
- PRKG1/PRKG2 -> CREB1 (indirect effect)
- ADCYAP1 -> ADCYAP1R1
- ADCYAP1R1 -> GNB1 group (GNB1, GNB2, GNB3, GNB4, GNB5, GNG2, GNG3, GNG4, GNG5, GNG7, GNG8, GNG11, GNG12, GNG14, GNG13, GNGT1, GNGT2, 100966244 [GNAS], 100966563 [GNAS], 111723667 [GNG10])
- GNB1 group -> ADCY1 group (ADCY1, ADCY2, ADCY3, ADCY4, ADCY5, ADCY6, ADCY7, ADCY8, ADCY9, ADCY10, 100952087 [ADCY10])
- ADCY1 group is linked to PRKACA/PRKACB via 3',5'-Cyclic AMP
- PRKACA/PRKACB -> CREB1 (phosphorylation)
- PRKACA/PRKACB -> RPS6KA5 (indirect effect)
- ADCYAP1R1 -> 100966244 [GNAS]/100966563 [GNAS]
- 100966244 [GNAS]/100966563 [GNAS] -> ADCY1 group
- 100966244 [GNAS]/100966563 [GNAS] -+- GNB2 group (GNB1, GNB2, GNB3, GNB4, GNB5, GNG2, GNG3, GNG4, GNG5, GNG7, GNG8, GNG11, GNG12, GNG14, GNG13, GNGT1, GNGT2, 111723667 [GNG10])
- GNB2 group -> MAPK1/MAPK3 (indirect effect)
- RASD1 -| GNB2 group; PRKACA/PRKACB (indirect effect)
- Melatonin is linked to MTNR1B and MTNR1A (relation type not given)
- MTNR1B -> GNAI1 group (GNAI3, GNAI1, GNAI2, GNB1, GNB2, GNB3, GNB4, GNB5, GNG2, GNG3, GNG4, GNG5, GNG7, GNG8, GNG11, GNG12, GNG14, GNG13, GNGT1, GNGT2, 111723667 [GNG10]); GNAQ group (GNAQ, GNB1, GNB2, GNB3, GNB4, GNB5, GNG2, GNG3, GNG4, GNG5, GNG7, GNG8, GNG11, GNG12, GNG14, GNG13, GNGT1, GNGT2, 111723667 [GNG10])
- GNAI1 group -| ADCY1 group
- GNAQ group -> PLCB4 group (PLCB4, PLCB2, PLCB1, PLCB3)
- PLCB4 group is linked to PRKCA/PRKCB/PRKCG via Diacylglycerol
- MTNR1A -> GNAI1 group
- GNAI1 group -> KCNJ3 group (KCNJ3, KCNJ6, KCNJ9, KCNJ5)

Genes:
- CALM3 (100941613): calmodulin-3 [K02183]
- 100942721: calmodulin-like [K02183]
- CALM2 (100946498): calmodulin-2 [K02183]
- CALM1 (100948288): calmodulin-1 [K02183]
- 100952803: calmodulin-like [K02183]
- 100956147: calmodulin-like [K02183]
- CALML4 (100964319): calmodulin-like protein 4 isoform X1 [K02183]
- CALML5 (100966114): calmodulin-like protein 5 [K02183]
- CALML6 (105887316): calmodulin-like protein 6 [K02183]
- PER2 (100950959): period circadian protein homolog 2 isoform X1 [K02633]
- PRKCA (100965377): protein kinase C alpha type [K02677; EC 2.7.11.13]
- MTNR1A (100955874): melatonin receptor type 1A [K04285]
- MTNR1B (100957049): melatonin receptor type 1B [K04286]
- PRKACA (100964083): cAMP-dependent protein kinase catalytic subunit alpha isoform X1 [K04345; EC 2.7.11.11]
- PRKACB (100966533): cAMP-dependent protein kinase catalytic subunit beta isoform X1 [K04345; EC 2.7.11.11]
- GNG12 (100950477): guanine nucleotide-binding protein G(I)/G(S)/G(O) subunit gamma-12 [K04347]
- GNG14 (111727847): LOW QUALITY PROTEIN: putative guanine nucleotide-binding protein G(I)/G(S)/G(O) subunit gamma-14 [K04347]
- MAPK1 (100951533): mitogen-activated protein kinase 1 [K04371; EC 2.7.11.24]
- MAPK3 (100957343): mitogen-activated protein kinase 3 [K04371; EC 2.7.11.24]
- FOS (100953435): proto-oncogene c-Fos [K04379]
- RPS6KA5 (100964034): ribosomal protein S6 kinase alpha-5 [K04445; EC 2.7.11.1]
- CAMK2G (100941825): calcium/calmodulin-dependent protein kinase type II subunit gamma [K04515; EC 2.7.11.17]
- CAMK2A (100950655): calcium/calmodulin-dependent protein kinase type II subunit alpha isoform X1 [K04515; EC 2.7.11.17]
- CAMK2B (100955681): calcium/calmodulin-dependent protein kinase type II subunit beta isoform X2 [K04515; EC 2.7.11.17]
- CAMK2D (100956846): calcium/calmodulin-dependent protein kinase type II subunit delta isoform X2 [K04515; EC 2.7.11.17]
- GNAO1 (100966468): guanine nucleotide-binding protein G(o) subunit alpha isoform X1 [K04534]
- GNB1 (100964694): guanine nucleotide-binding protein G(I)/G(S)/G(T) subunit beta-1 [K04536]
- GNB2 (100940763): guanine nucleotide-binding protein G(I)/G(S)/G(T) subunit beta-2 [K04537]
- GNB4 (100961335): guanine nucleotide-binding protein subunit beta-4 [K04538]
- GNB5 (100954252): guanine nucleotide-binding protein subunit beta-5 [K04539]
- GNG3 (100947073): guanine nucleotide-binding protein G(I)/G(S)/G(O) subunit gamma-3 [K04540]
- GNG4 (100967014): guanine nucleotide-binding protein G(I)/G(S)/G(O) subunit gamma-4 [K04541]
- GNG5 (111723289): guanine nucleotide-binding protein G(I)/G(S)/G(O) subunit gamma-5 [K04542]
- GNG7 (111724938): guanine nucleotide-binding protein G(I)/G(S)/G(O) subunit gamma-7 [K04543]
- GNG8 (111728356): guanine nucleotide-binding protein G(I)/G(S)/G(O) subunit gamma-8 [K04544]
- 111723667: guanine nucleotide-binding protein G(I)/G(S)/G(O) subunit gamma-10 [K04545]
- GNG11 (100954553): guanine nucleotide-binding protein G(I)/G(S)/G(O) subunit gamma-11 [K04546]
- GNG13 (111725594): guanine nucleotide-binding protein G(I)/G(S)/G(O) subunit gamma-13 [K04547]
- GNGT1 (100954240): guanine nucleotide-binding protein G(T) subunit gamma-T1 [K04548]
- GNGT2 (111724020): guanine nucleotide-binding protein G(I)/G(S)/G(O) subunit gamma-T2 [K04549]
- ADCYAP1R1 (100958700): pituitary adenylate cyclase-activating polypeptide type I receptor [K04587]
- GNAI3 (100945007): guanine nucleotide-binding protein G(k) subunit alpha [K04630]
- GNAI1 (100962000): guanine nucleotide-binding protein G(i) subunit alpha-1 isoform X2 [K04630]
- GNAI2 (100962114): guanine nucleotide-binding protein G(i) subunit alpha-2 [K04630]
- 100966244: neuroendocrine secretory protein 55 [K04632]
- 100966563: guanine nucleotide-binding protein G(s) subunit alpha isoforms XLas isoform X1 [K04632]
- GNAQ (100946783): guanine nucleotide-binding protein G(q) subunit alpha [K04634]
- CACNA1C (100964267): voltage-dependent L-type calcium channel subunit alpha-1C [K04850]
- CACNA1D (100953767): voltage-dependent L-type calcium channel subunit alpha-1D isoform X2 [K04851]
- CACNA1G (100955208): voltage-dependent T-type calcium channel subunit alpha-1G isoform X15 [K04854]
- CACNA1H (100946834): voltage-dependent T-type calcium channel subunit alpha-1H [K04855]
- CACNA1I (100966936): voltage-dependent T-type calcium channel subunit alpha-1I [K04856]
- ITPR1 (100964437): inositol 1,4,5-trisphosphate receptor type 1 isoform X1 [K04958]
- ITPR3 (100942290): inositol 1,4,5-trisphosphate receptor type 3 [K04960]
- RYR1 (100962804): ryanodine receptor 1 isoform X1 [K04961]
- RYR2 (100962105): ryanodine receptor 2 [K04962]
- RYR3 (100956289): ryanodine receptor 3 [K04963]
- KCNJ3 (100963121): G protein-activated inward rectifier potassium channel 1 [K04997]
- KCNJ5 (100945700): G protein-activated inward rectifier potassium channel 4 [K04999]
- KCNJ6 (100954049): G protein-activated inward rectifier potassium channel 2 [K05000]
- KCNJ9 (100954733): G protein-activated inward rectifier potassium channel 3 [K05002]
- GRIA1 (100960112): glutamate receptor 1 [K05197]
- GRIA2 (100965104): glutamate receptor 2 isoform X2 [K05198]
- GRIA3 (100952440): glutamate receptor 3 isoform X2 [K05199]
- GRIA4 (100950572): glutamate receptor 4 isoform X1 [K05200]
- GRIN1 (100963635): glutamate receptor ionotropic, NMDA 1 isoform X2 [K05208]
- GRIN2A (100943201): glutamate receptor ionotropic, NMDA 2A isoform X1 [K05209]
- GRIN2B (100966817): glutamate receptor ionotropic, NMDA 2B [K05210]
- GRIN2C (100955117): glutamate receptor ionotropic, NMDA 2C [K05211]
- GRIN2D (100962947): glutamate receptor ionotropic, NMDA 2D [K05212]
- ADCYAP1 (100964956): pituitary adenylate cyclase-activating polypeptide [K05262]
- PLCB4 (100951857): 1-phosphatidylinositol 4,5-bisphosphate phosphodiesterase beta-4 [K05858; EC 3.1.4.11]
- PLCB2 (100953462): 1-phosphatidylinositol 4,5-bisphosphate phosphodiesterase beta-2 isoform X2 [K05858; EC 3.1.4.11]
- PLCB1 (100966029): 1-phosphatidylinositol 4,5-bisphosphate phosphodiesterase beta-1 [K05858; EC 3.1.4.11]
- PLCB3 (100966182): 1-phosphatidylinositol 4,5-bisphosphate phosphodiesterase beta-3 isoform X2 [K05858; EC 3.1.4.11]
- CREB1 (100964324): cyclic AMP-responsive element-binding protein 1 isoform X2 [K05870]
- PRKG1 (100955814): cGMP-dependent protein kinase 1 isoform X1 [K07376; EC 2.7.11.12]
- GNB3 (100950950): guanine nucleotide-binding protein G(I)/G(S)/G(T) subunit beta-3 [K07825]
- GNG2 (111726116): guanine nucleotide-binding protein G(I)/G(S)/G(O) subunit gamma-2 [K07826]
- RASD1 (100954932): RAS, dexamethasone-induced Ras-related protein 1 [K07843]
- ADCY1 (100955472): adenylate cyclase type 1 [K08041; EC 4.6.1.1]
- ADCY2 (100941250): LOW QUALITY PROTEIN: adenylate cyclase type 2 [K08042; EC 4.6.1.1]
- ADCY3 (100942592): LOW QUALITY PROTEIN: adenylate cyclase type 3 [K08043; EC 4.6.1.1]
- ADCY4 (100949638): adenylate cyclase type 4 [K08044; EC 4.6.1.1]
- ADCY5 (100942320): LOW QUALITY PROTEIN: adenylate cyclase type 5 [K08045; EC 4.6.1.1]
- ADCY6 (100963748): adenylate cyclase type 6 isoform X2 [K08046; EC 4.6.1.1]
- ADCY7 (100956925): adenylate cyclase type 7 [K08047; EC 4.6.1.1]
- ADCY8 (100952034): adenylate cyclase type 8 isoform X1 [K08048; EC 4.6.1.1]
- ADCY9 (100943767): adenylate cyclase type 9 isoform X2 [K08049; EC 4.6.1.1]
- 100952087: adenylate cyclase type 10-like [K11265; EC 4.6.1.1]
- ADCY10 (100962344): LOW QUALITY PROTEIN: adenylate cyclase type 10 [K11265; EC 4.6.1.1]
- GUCY1A1 (100949963): guanylate cyclase soluble subunit alpha-3 [K12318; EC 4.6.1.2]
- GUCY1A2 (100950075): guanylate cyclase soluble subunit alpha-2 [K12318; EC 4.6.1.2]
- 100957802: LOW QUALITY PROTEIN: guanylate cyclase soluble subunit beta-2-like [K12319; EC 4.6.1.2]
- NOS1 (100946509): nitric oxide synthase, brain [K13240; EC 1.14.13.39]
- 100944273: carboxyl-terminal PDZ ligand of neuronal nitric oxide synthase protein isoform X2 [K16513]
- PRKG2 (100941256): cGMP-dependent protein kinase 2 isoform X1 [K19477; EC 2.7.11.12]
- PRKCB (100943579): protein kinase C beta type isoform X2 [K19662; EC 2.7.11.13]
- PRKCG (100956877): protein kinase C gamma type isoform X2 [K19663; EC 2.7.11.13]
- PER1 (100957224): period circadian protein homolog 1 [K21944]
- PER3 (100951570): period circadian protein homolog 3 isoform X2 [K21945]
